Chromatin organisation > post-translational histone modification > histone lysine methylation > JmjC group histone demethylase activities > histone demethylase (KDM3)
Brassica napus, MapMan bin assignment (PLAZA 5.0)

Identifier: 12.3.3.8.1
Parent bin: Chromatin organisation > post-translational histone modification > histone lysine methylation > JmjC group histone demethylase activities

Genes assigned to this bin (22):
C04p28340 C08p15100 A03p67790 A05p40580 C03p38750 C03p38770 A09p16400 A01p12740 C09p00930 C08p12430 A08p34830 A09p00290 A03p31730 A08p33120 C07p51180 C09p19890 C05p59690 A03p52750 C09p00910 C01p15330 A09p00280 A03p31740
